# Cell cycle organisation > DNA replication > preinitiation > MCM replicative DNA helicase complex > associated component BICE1

Organism: Medicago truncatula
Source: MapMan bin assignment (PLAZA 5.0)

Genes assigned to this bin (3):
- Medtr3g010310
- Medtr2g048690
- Medtr0393s0030

Identifier: 13.2.1.2.8
Parent bin: Cell cycle organisation > DNA replication > preinitiation > MCM replicative DNA helicase complex
